A KEGG organism pathway
Organism: Pantoea anthophila (Prokaryotes > Bacteria > Enterobacteria > Pantoea)
Genes are placed on KEGG's reference pathway by orthology. The organism may not use every step.
Only part of this genome's gene assignments is listed here.

## Genes
- OJ965_16755: beta-galactosidase [K01190; EC 3.2.1.23]

Name of this pathway: Other glycan degradation - Pantoea anthophila
KEGG pathway pano00511
Class: Metabolism > Glycan biosynthesis and metabolism
